Organism: Anaerococcus hydrogenalis ACS-025-V-Sch4. Proteins placed by automatic annotation (unreviewed entries).

Sub-pathway: GMP from XMP (L-Gln route)
Step 1 of 1: GMP synthase (glutamine-hydrolyzing) (EC 6.3.5.2). Genes: guaA (HMPREF9246_0107, F0H308)
  XMP + L-glutamine + ATP + H2O = GMP + L-glutamate + AMP + diphosphate + 2 H(+) [RHEA:11680]

Pathway: GMP biosynthesis (purine metabolism) in Anaerococcus hydrogenalis ACS-025-V-Sch4.
